Propanoate metabolism - Archaeoglobus sulfaticallidus
KEGG pathway ast00640
Organism: Archaeoglobus sulfaticallidus (Prokaryotes > Archaea > Methanobacteriota > Archaeoglobus)
Projected from a reference pathway through KEGG orthologs, so not all of it need apply to this organism.
Class: Metabolism > Carbohydrate metabolism

## Propanoyl-CoA metabolism, propanoyl-CoA => succinyl-CoA (module M00741, partly present)
1. Propanoyl-CoA => (S)-Methylmalonyl-CoA. Reaction R01859. No gene is listed for this step.
2. (S)-Methylmalonyl-CoA <=> (R)-Methylmalonyl-CoA. (R)-Methylmalonyl-CoA <=> (S)-Methylmalonyl-CoA (R02765, EC 5.1.99.1). Catalysed by methylmalonyl-CoA/ethylmalonyl-CoA epimerase: Asulf_00337, Asulf_00513.
3. (R)-Methylmalonyl-CoA <=> Succinyl-CoA (R00833, EC 5.4.99.2). Catalysed by methylmalonyl-CoA mutase, N-terminal domain: Asulf_00509, Asulf_01718; methylmalonyl-CoA mutase, C-terminal domain: Asulf_00514, Asulf_01717.

## Further reactions
- Propanoyl-CoA <=> Propionyladenylate. Propionyladenylate + CoA <=> AMP + Propanoyl-CoA (R00926, EC 6.2.1.1). Catalysed by acetyl-CoA synthetase: Asulf_00908, Asulf_00785, Asulf_00604.
- Propionyladenylate <=> Propanoate. ATP + Propanoate <=> Diphosphate + Propionyladenylate (R01354, EC 6.2.1.1). Catalysed by acetyl-CoA synthetase: Asulf_00908, Asulf_00785, Asulf_00604.
- Propanoate <=> Propanoyl-CoA. ATP + Propanoate + CoA <=> ADP + Orthophosphate + Propanoyl-CoA (R00920, EC 6.2.1.13). Catalysed by acetate---CoA ligase (ADP-forming): Asulf_00867.
- Propanoyl-CoA => 2-Oxobutanoate. 2 Oxidized ferredoxin + 2-Oxobutanoate + CoA <=> 2 Reduced ferredoxin + Propanoyl-CoA + CO2 + 2 H+ (R01199, EC 1.2.7.1). Catalysed by pyruvate ferredoxin oxidoreductase alpha subunit: Asulf_00322; pyruvate ferredoxin oxidoreductase beta subunit: Asulf_00321, Asulf_00879; pyruvate ferredoxin oxidoreductase delta subunit: Asulf_00323; pyruvate ferredoxin oxidoreductase gamma subunit: Asulf_00324, Asulf_00881.
- beta-Alanine <=> 3-Oxopropanoate. beta-Alanine + 2-Oxoglutarate <=> 3-Oxopropanoate + L-Glutamate (R00908, EC 2.6.1.19). Catalysed by 4-aminobutyrate aminotransferase: Asulf_00185.
- Succinate <=> Succinyl-CoA. ATP + Succinate + CoA <=> ADP + Orthophosphate + Succinyl-CoA (R00405, EC 6.2.1.5). Catalysed by succinyl-CoA synthetase alpha subunit: Asulf_00274, Asulf_00890, Asulf_02217; succinyl-CoA synthetase beta subunit: Asulf_00275, Asulf_00892, Asulf_02216.

## Compounds on the reference map, across all species
Acetyl-CoA; Succinate; Thiamin diphosphate; Malonyl-CoA; Succinyl-CoA; beta-Alanine; Propanoyl-CoA; 2-Oxobutanoate; Glycerone phosphate; Propanoate; (S)-Lactate; 3-Oxopropanoate; (S)-Lactaldehyde; Propanal; Acrylic acid; Methylglyoxal; Propane-1,2-diol; (S)-Methylmalonyl-CoA; Propynoate; Lactoyl-CoA; Propenoyl-CoA; 3-Hydroxypropanoate; (R)-Methylmalonyl-CoA; Methylmalonate; 2-Methylcitrate; beta-Alanyl-CoA; Propanoyl phosphate; (Z)-But-2-ene-1,2,3-tricarboxylate; (2S,3R)-3-Hydroxybutane-1,2,3-tricarboxylate; Hydroxyacetone; 3-Hydroxypropionyl-CoA; Propane-1-ol; Propionyladenylate; 2-Hydroxybutanoic acid; 3-Oxopropionyl-CoA; (S)-Methylmalonate semialdehyde; Enzyme N6-(lipoyl)lysine; Enzyme N6-(dihydrolipoyl)lysine; 2-(alpha-Hydroxypropyl)thiamine diphosphate; Enzyme N6-(S-propyldihydrolipoyl)lysine; 2-Methyl-trans-aconitate

## Related pathways
- Glycolysis / Gluconeogenesis; Citrate cycle (TCA cycle); Glycine, serine and threonine metabolism; Cysteine and methionine metabolism; Valine, leucine and isoleucine degradation; beta-Alanine metabolism; Pyruvate metabolism; C5-Branched dibasic acid metabolism; Pantothenate and CoA biosynthesis
